Organism: Pseudooceanicola nitratireducens. Proteins placed by automatic annotation (unreviewed entries).

Member: D-alanine--D-alanine ligase (EC 6.3.2.4). Genes: ddl (SAMN05421762_2586, A0A1I1N4B9)
  2 D-alanine + ATP = D-alanyl-D-alanine + ADP + phosphate + H(+) [RHEA:11224]
Member: UDP-N-acetylmuramate dehydrogenase (EC 1.3.1.98). Genes: murB (SAMN05421762_2587, A0A1I1MU47)
  UDP-N-acetyl-alpha-D-muramate + NADP(+) = UDP-N-acetyl-3-O-(1-carboxyvinyl)-alpha-D-glucosamine + NADPH + H(+) [RHEA:12248]
Member: glutamate racemase (EC 5.1.1.3). Genes: murI (SAMN05421762_2285, A0A1I1M6A8)
  L-glutamate = D-glutamate [RHEA:12813]
Member: UDP-N-acetylmuramoyl-L-alanine--D-glutamate ligase (EC 6.3.2.9). Genes: murD (SAMN05421762_2597, A0A1I1MU73)
  UDP-N-acetyl-alpha-D-muramoyl-L-alanine + D-glutamate + ATP = UDP-N-acetyl-alpha-D-muramoyl-L-alanyl-D-glutamate + ADP + phosphate + H(+) [RHEA:16429]
Member: UDP-N-acetylglucosamine 1-carboxyvinyltransferase (EC 2.5.1.7). Genes: murA (SAMN05421762_1496, A0A1I1KHB8)
  phosphoenolpyruvate + UDP-N-acetyl-alpha-D-glucosamine = UDP-N-acetyl-3-O-(1-carboxyvinyl)-alpha-D-glucosamine + phosphate [RHEA:18681]
Member: UDP-N-acetylmuramate--L-alanine ligase (EC 6.3.2.8). Genes: murC (SAMN05421762_2592, A0A1I1MTL9)
  UDP-N-acetyl-alpha-D-muramate + L-alanine + ATP = UDP-N-acetyl-alpha-D-muramoyl-L-alanine + ADP + phosphate + H(+) [RHEA:23372]
Member: UDP-N-acetylmuramoyl-L-alanyl-D-glutamate--2,6-diaminopimelate ligase (EC 6.3.2.13). Genes: murE (SAMN05421762_2601, A0A1I1MV62)
  UDP-N-acetyl-alpha-D-muramoyl-L-alanyl-D-glutamate + meso-2,6-diaminopimelate + ATP = UDP-N-acetyl-alpha-D-muramoyl-L-alanyl-gamma-D-glutamyl-meso-2,6-diaminopimelate + ADP + phosphate + H(+) [RHEA:23676]
Member: peptidoglycan glycosyltransferase (EC 2.4.99.28). Genes: mtgA (SAMN05421762_0247, A0A1I1HQ83), SAMN05421762_0514 (A0A1I1I665), mrdB (SAMN05421762_1138, A0A1I1JXE3), SAMN05421762_3129 (A0A1I1NSI4), SAMN05421762_3017 (A0A1I1NWH2)
  [GlcNAc-(1->4)-Mur2Ac(oyl-L-Ala-gamma-D-Glu-L-Lys-D-Ala-D-Ala)](n)-di-trans,octa-cis-undecaprenyl diphosphate + beta-D-GlcNAc-(1->4)-Mur2Ac(oyl-L-Ala-gamma-D-Glu-L-Lys-D-Ala-D-Ala)-di-trans,octa-cis-undecaprenyl diphosphate = [GlcNAc-(1->4)-Mur2Ac(oyl-L-Ala-gamma-D-Glu-L-Lys-D-Ala-D-Ala)](n+1)-di-trans,octa-cis-undecaprenyl diphosphate + di-trans,octa-cis-undecaprenyl diphosphate + H(+) [RHEA:23708]
Member: UDP-N-acetylmuramoyl-tripeptide--D-alanyl-D-alanine ligase (EC 6.3.2.10). Genes: murF (SAMN05421762_2600, A0A1I1MV06)
  D-alanyl-D-alanine + UDP-N-acetyl-alpha-D-muramoyl-L-alanyl-gamma-D-glutamyl-meso-2,6-diaminopimelate + ATP = UDP-N-acetyl-alpha-D-muramoyl-L-alanyl-gamma-D-glutamyl-meso-2,6-diaminopimeloyl-D-alanyl-D-alanine + ADP + phosphate + H(+) [RHEA:28374]
Member: phospho-N-acetylmuramoyl-pentapeptide-transferase (EC 2.7.8.13). Genes: mraY (SAMN05421762_2599, A0A1I1MUZ0)
  UDP-N-acetyl-alpha-D-muramoyl-L-alanyl-gamma-D-glutamyl-meso-2,6-diaminopimeloyl-D-alanyl-D-alanine + di-trans,octa-cis-undecaprenyl phosphate = di-trans,octa-cis-undecaprenyl diphospho-N-acetyl-alpha-D-muramoyl-L-alanyl-D-glutamyl-meso-2,6-diaminopimeloyl-D-alanyl-D-alanine + UMP [RHEA:28386]
Member: undecaprenyldiphospho-muramoylpentapeptide beta-N-acetylglucosaminyltransferase (EC 2.4.1.227). Genes: murG (SAMN05421762_2593, A0A1I1N4V7)
  di-trans,octa-cis-undecaprenyl diphospho-N-acetyl-alpha-D-muramoyl-L-alanyl-D-glutamyl-meso-2,6-diaminopimeloyl-D-alanyl-D-alanine + UDP-N-acetyl-alpha-D-glucosamine = di-trans,octa-cis-undecaprenyl diphospho-[N-acetyl-alpha-D-glucosaminyl-(1->4)]-N-acetyl-alpha-D-muramoyl-L-alanyl-D-glutamyl-meso-2,6-diaminopimeloyl-D-alanyl-D-alanine + UDP + H(+) [RHEA:31227]
Other members. Genes: SAMN05421762_0189 (A0A1I1HBY2), SAMN05421762_0191 (A0A1I1HIJ3), SAMN05421762_0209 (A0A1I1HLC5), murJ (SAMN05421762_1115, A0A1I1JNM2), SAMN05421762_1833 (A0A1I1LEN4), SAMN05421762_2707 (A0A1I1N685), SAMN05421762_2846 (A0A1I1N9D2), SAMN05421762_3059 (A0A1I1NMY2), SAMN05421762_3687 (A0A1I1QLU7), SAMN05421762_3684 (A0A1I1QM09), SAMN05421762_3711 (A0A1I1QNF9), SAMN05421762_3718 (A0A1I1QNU6)

Pathway: peptidoglycan biosynthesis (cell wall biogenesis) in Pseudooceanicola nitratireducens.
